Pathway: Non-homologous end-joining - Gemmatirosa kalamazoonensis
KEGG pathway gba03450
Organism: Gemmatirosa kalamazoonensis (Prokaryotes > Bacteria > Gemmatimonadota > Gemmatirosa)
Projected from a reference pathway through KEGG orthologs, so not all of it need apply to this organism.
Class: Genetic Information Processing > Replication and repair

Nonhomologous end joining (NHEJ) eliminates DNA double-strand breaks (DSBs) by direct ligation. NHEJ involves binding of the KU heterodimer to double-stranded DNA ends, recruitment of DNA-PKcs (MRX complex in yeast), processing of ends, and recruitment of the DNA ligase IV (LIG4)-XRCC4 complex, which brings about ligation. A recent study shows that bacteria accomplish NHEJ using just two proteins (Ku and DNA ligase), whereas eukaryotes require many factors. NHEJ repairs DSBs at all stages of the cell cycle, bringing about the ligation of two DNA DSBs without the need for sequence homology, and so is error-prone.

## Genes
  J421_0599: DNA repair protein [K10979]
  J421_4015: DNA repair protein [K10979]
  J421_5988: DNA repair protein [K10979]
  J421_4010: DNA polymerase LigD, ligase domain protein [K01971; EC 6.5.1.1]
  J421_4951: DNA polymerase LigD, ligase domain protein [K01971; EC 6.5.1.1]
  J421_5987: DNA ligase D [K01971; EC 6.5.1.1]
